Pathway: Phenylalanine, tyrosine and tryptophan biosynthesis - Fragilariopsis cylindrus
KEGG pathway fcy00400
Organism: Fragilariopsis cylindrus (Eukaryotes > Protists > Stramenopiles > Diatoms)
The steps and any description are KEGG's general ones. This genome's genes are matched to them by orthology.
Class: Metabolism > Amino acid metabolism

## Phenylalanine biosynthesis, chorismate => arogenate => phenylalanine (module M00910, complete in this genome)
1. Chorismate <=> Prephenate (R01715, EC 5.4.99.5). Catalysed by chorismate mutase: FRACYDRAFT_160102.
2. Prephenate => L-Arogenate. Oxaloacetate + L-Arogenate <=> L-Aspartate + Prephenate (R01731, EC 2.6.1.78). Catalysed by bifunctional aspartate aminotransferase and glutamate/aspartate-prephenate aminotransferase: PAT (FRACYDRAFT_238714). Alternatively: L-Arogenate + 2-Oxoglutarate <=> Prephenate + L-Glutamate (R07276, EC 2.6.1.79). Catalysed by bifunctional aspartate aminotransferase and glutamate/aspartate-prephenate aminotransferase: PAT.
3. L-Arogenate => L-Phenylalanine. L-Arogenate <=> L-Phenylalanine + H2O + CO2 (R00691, EC 4.2.1.51, 4.2.1.91). Catalysed by arogenate/prephenate dehydratase: FRACYDRAFT_140996.

## Shikimate pathway, phosphoenolpyruvate + erythrose-4P => chorismate (module M00022, partly present)
1. Phosphoenolpyruvate + D-Erythrose 4-phosphate => 2-Dehydro-3-deoxy-D-arabino-heptonate 7-phosphate. Phosphoenolpyruvate + D-Erythrose 4-phosphate + H2O <=> 2-Dehydro-3-deoxy-D-arabino-heptonate 7-phosphate + Orthophosphate (R01826, EC 2.5.1.54). Catalysed by 3-deoxy-7-phosphoheptulonate synthase: DHS1 (FRACYDRAFT_167448), DHS2 (FRACYDRAFT_276164).
2. 2-Dehydro-3-deoxy-D-arabino-heptonate 7-phosphate => 3-Dehydroquinate. 2-Dehydro-3-deoxy-D-arabino-heptonate 7-phosphate <=> 3-Dehydroquinate + Orthophosphate (R03083, EC 4.2.3.4). Catalysed by 3-dehydroquinate synthase: DHQS2 (FRACYDRAFT_291511), DHQS4 (FRACYDRAFT_265401).
3. 3-Dehydroquinate <=> 3-Dehydroshikimate. Reaction R03084. No gene is listed for this step.
4. 3-Dehydroshikimate <=> Shikimate. Reaction R02413. No gene is listed for this step.
5. Shikimate => Shikimate 3-phosphate. ATP + Shikimate <=> ADP + Shikimate 3-phosphate (R02412, EC 2.7.1.71). Catalysed by shikimate kinase: FRACYDRAFT_162551.
6. Shikimate 3-phosphate <=> 5-O-(1-Carboxyvinyl)-3-phosphoshikimate. Phosphoenolpyruvate + Shikimate 3-phosphate <=> Orthophosphate + 5-O-(1-Carboxyvinyl)-3-phosphoshikimate (R03460, EC 2.5.1.19). Catalysed by 3-phosphoshikimate 1-carboxyvinyltransferase: FRACYDRAFT_226008.
7. 5-O-(1-Carboxyvinyl)-3-phosphoshikimate => Chorismate. 5-O-(1-Carboxyvinyl)-3-phosphoshikimate <=> Chorismate + Orthophosphate (R01714, EC 4.2.3.5). Catalysed by chorismate synthase: FRACYDRAFT_228674.

## Phenylalanine biosynthesis, chorismate => phenylpyruvate => phenylalanine (module M00024, partly present)
1. Chorismate <=> Prephenate. Reaction R01715 (FRACYDRAFT_160102), as in step 1 of module M00910.
2. Prephenate => Phenylpyruvate. Prephenate <=> Phenylpyruvate + H2O + CO2 (R01373, EC 4.2.1.51, 4.2.1.91). Catalysed by arogenate/prephenate dehydratase: FRACYDRAFT_140996.
3. Phenylpyruvate <=> L-Phenylalanine. L-Phenylalanine + 2-Oxoglutarate <=> Phenylpyruvate + L-Glutamate (R00694, EC 2.6.1.1, 2.6.1.5, 2.6.1.9). Catalysed by tyrosine aminotransferase: TAT1 (FRACYDRAFT_250461); histidinol-phosphate aminotransferase: FRACYDRAFT_178139; aspartate aminotransferase, mitochondrial: FRACYDRAFT_209612, FRACYDRAFT_170472; bifunctional aspartate aminotransferase and glutamate/aspartate-prephenate aminotransferase: PAT.

## Further reactions
* Anthranilate <=> N-(5-Phospho-D-ribosyl)anthranilate. N-(5-Phospho-D-ribosyl)anthranilate + Diphosphate <=> Anthranilate + 5-Phospho-alpha-D-ribose 1-diphosphate (R01073, EC 2.4.2.18). Catalysed by anthranilate phosphoribosyltransferase: FRACYDRAFT_196763.
* 1-(2-Carboxyphenylamino)-1-deoxy-D-ribulose 5-phosphate <=> Indoleglycerol phosphate. 1-(2-Carboxyphenylamino)-1-deoxy-D-ribulose 5-phosphate <=> Indoleglycerol phosphate + CO2 + H2O (R03508, EC 4.1.1.48). Catalysed by indole-3-glycerol phosphate synthase: FRACYDRAFT_152224.
* Indoleglycerol phosphate <=> L-Tryptophan. L-Serine + Indoleglycerol phosphate <=> L-Tryptophan + D-Glyceraldehyde 3-phosphate + H2O (R02722, EC 4.2.1.20). Catalysed by tryptophan synthase: FRACYDRAFT_169676; tryptophan synthase beta chain: FRACYDRAFT_251137.
* 3-(4-Hydroxyphenyl)pyruvate <=> L-Tyrosine. L-Tyrosine + 2-Oxoglutarate <=> 3-(4-Hydroxyphenyl)pyruvate + L-Glutamate (R00734, EC 2.6.1.1, 2.6.1.5, 2.6.1.9). Catalysed by tyrosine aminotransferase: TAT1; histidinol-phosphate aminotransferase: FRACYDRAFT_178139; aspartate aminotransferase, mitochondrial: FRACYDRAFT_209612, FRACYDRAFT_170472; bifunctional aspartate aminotransferase and glutamate/aspartate-prephenate aminotransferase: PAT.
* L-Arogenate => L-Tyrosine. L-Arogenate + NADP+ <=> L-Tyrosine + CO2 + NADPH + H+ (R00733, EC 1.3.1.78). Catalysed by arogenate dehydrogenase (NADP+), plant: tyrC (FRACYDRAFT_191710).
* Indoleglycerol phosphate <=> Indole. Indoleglycerol phosphate <=> Indole + D-Glyceraldehyde 3-phosphate (R02340, EC 4.2.1.20). Catalysed by tryptophan synthase beta chain: FRACYDRAFT_251137.
* Indole => L-Tryptophan. L-Serine + Indole <=> L-Tryptophan + H2O (R00674, EC 4.2.1.20). Catalysed by tryptophan synthase beta chain: FRACYDRAFT_251137.
* L-Phenylalanine => L-Tyrosine. Tetrahydrobiopterin + L-Phenylalanine + Oxygen <=> Dihydrobiopterin + L-Tyrosine + H2O (R01795, EC 1.14.16.1). Catalysed by phenylalanine-4-hydroxylase: PAH (FRACYDRAFT_188526).

## Compounds on the reference map, across all species
Phosphoenolpyruvate; L-Tryptophan; L-Phenylalanine; L-Tyrosine; Anthranilate; 5-Phospho-alpha-D-ribose 1-diphosphate; Phenylpyruvate; 3,4-Dihydroxybenzoate; Chorismate; Prephenate; D-Erythrose 4-phosphate; Quinate; D-Fructose 1,6-bisphosphate; L-Aspartate 4-semialdehyde; Indole; Shikimate; 3-Hydroxybenzoate; L-Arogenate; 3-Dehydroquinate; D-Fructose 1-phosphate; 3-(4-Hydroxyphenyl)pyruvate; 5-O-(1-Carboxyvinyl)-3-phosphoshikimate; 1-(2-Carboxyphenylamino)-1-deoxy-D-ribulose 5-phosphate; 3-Dehydroshikimate; Shikimate 3-phosphate; Indoleglycerol phosphate; N-(5-Phospho-D-ribosyl)anthranilate; 2-Dehydro-3-deoxy-D-arabino-heptonate 7-phosphate; 6-Deoxy-5-ketofructose 1-phosphate; 2-Amino-3,7-dideoxy-D-threo-hept-6-ulosonic acid; L-Homophenylalanine; 2-Oxo-4-phenylbutyric acid; 2-Benzylmalic acid; 3-Benzylmalic acid; (4R,5R)-4,5-Dihydroxycyclohexa-1(6),2-diene-1-carboxylate

## Modules complete in this genome
* Tyrosine biosynthesis, chorismate => arogenate => tyrosine (M00040)
* Phenylalanine biosynthesis, chorismate => arogenate => phenylalanine (M00910)

## Related pathways
* Glycolysis / Gluconeogenesis; Pentose phosphate pathway; Ubiquinone and other terpenoid-quinone biosynthesis; Tyrosine metabolism; Phenylalanine metabolism; Tryptophan metabolism; Carbon fixation by Calvin cycle; Folate biosynthesis
